EMBL GEMs Gemmobacter aquatilis DSM 3857: Glycerophospholipid metabolism
Organism: Gemmobacter aquatilis DSM 3857
119 reactions and 16 genes.
The model file names no subsystems; reactions are grouped by the subsystem or pathway that their identifiers have in BiGG, VMH, KEGG or MetaCyc, so a group may be only a fragment of its pathway.

1. Acyl-(acyl carrier protein):phosphate acyltransferase (C12:0)
   Dodecanoyl-ACP (n-C12:0ACP) + H+ + Phosphate => Acyl carrier protein + Dodecanoly-phosphate (n-C12:0)  (cytosol)
   Genes: WP_091297586.1 or (WP_091297586.1 and WP_091300786.1)

2. Acyl-phosphate:glycerol-3-phosphate acyltransferase (C12:0)
   Dodecanoly-phosphate (n-C12:0) + Glycerol 3-phosphate => 1-dodecanoyl-sn-glycerol 3-phosphate + H+ + Phosphate  (cytosol)
   Genes: WP_091302704.1

3. 1-tetradecanoyl-sn-glycerol 3-phosphate O-acyltransferase (n-C12:0), EC 2.3.1.51
   1-dodecanoyl-sn-glycerol 3-phosphate + Dodecanoyl-ACP (n-C12:0ACP) => Acyl carrier protein + 1,2-didodecanoyl-sn-glycerol 3-phosphate  (cytosol)
   Genes: WP_091301379.1

4. CDP-diacylglycerol synthetase (n-C12:0), EC 2.7.7.41
   CTP + H+ + 1,2-didodecanoyl-sn-glycerol 3-phosphate => CDP-1,2-didodecanoylglycerol + Diphosphate  (cytosol)
   Genes: WP_091298284.1

5. Phosphatidylglycerol synthase (n-C12:0), EC 2.7.8.5
   CDP-1,2-didodecanoylglycerol + Glycerol 3-phosphate => CMP + H+ + Phosphatidylglycerophosphate (didodecanoyl, n-C12:0)  (cytosol)
   Genes: WP_091303062.1

6. Phosphatidylglycerol phosphate phosphatase (n-C14:0), EC 3.1.3.27
   H2O + Phosphatidylglycerophosphate (didodecanoyl, n-C12:0) => Phosphatidylglycerol (didodecanoyl, n-C12:0) + Phosphate  (cytosol)
   Genes: WP_091301450.1

7. Phosphatidylserine syntase (n-C12:0), EC 2.7.8.8
   CDP-1,2-didodecanoylglycerol + L-Serine => CMP + H+ + Phosphatidylserine (didodecanoyl, n-C12:0)  (cytosol)
   Genes: WP_091299266.1

8. Phosphatidylserine decarboxylase (n-C12:0), EC 4.1.1.65
   H+ + Phosphatidylserine (didodecanoyl, n-C12:0) => CO2 + Phosphatidylethanolamine (didodecanoyl, n-C12:0)  (cytosol)

9. Phosphatidate phosphatase (n-C12:0)
   H2O + 1,2-didodecanoyl-sn-glycerol 3-phosphate => 1,2-Diacyl-sn-glycerol (didodecanoyl, n-C12:0) + Phosphate  (cytosol)

10. Diacylglycerol kinase (n-C12:0)
   1,2-Diacyl-sn-glycerol (didodecanoyl, n-C12:0) + ATP => ADP + H+ + 1,2-didodecanoyl-sn-glycerol 3-phosphate  (cytosol)
   Genes: WP_091300226.1 or WP_091303331.1

11. Acyl-(acyl carrier protein):phosphate acyltransferase (C14:0)
   H+ + Myristoyl-ACP (n-C14:0ACP) + Phosphate => Acyl carrier protein + Tetradecanoyl-phosphate (n-C14:0)  (cytosol)
   Genes: WP_091297586.1 or (WP_091297586.1 and WP_091300786.1)

12. Acyl-phosphate:glycerol-3-phosphate acyltransferase (C14:0)
   Glycerol 3-phosphate + Tetradecanoyl-phosphate (n-C14:0) => 1-tetradecanoyl-sn-glycerol 3-phosphate + H+ + Phosphate  (cytosol)
   Genes: WP_091302704.1

13. 1-tetradecanoyl-sn-glycerol 3-phosphate O-acyltransferase (n-C14:0), EC 2.3.1.51
   1-tetradecanoyl-sn-glycerol 3-phosphate + Myristoyl-ACP (n-C14:0ACP) => Acyl carrier protein + 1,2-ditetradecanoyl-sn-glycerol 3-phosphate  (cytosol)
   Genes: WP_091301379.1

14. CDP-diacylglycerol synthetase (n-C14:0), EC 2.7.7.41
   CTP + H+ + 1,2-ditetradecanoyl-sn-glycerol 3-phosphate => CDP-1,2-ditetradecanoylglycerol + Diphosphate  (cytosol)
   Genes: WP_091298284.1

15. Phosphatidylglycerol synthase (n-C14:0)
   CDP-1,2-ditetradecanoylglycerol + Glycerol 3-phosphate => CMP + H+ + Phosphatidylglycerophosphate (ditetradecanoyl, n-C14:0)  (cytosol)
   Genes: WP_091303062.1

16. Phosphatidylglycerol phosphate phosphatase (n-C14:0)
   H2O + Phosphatidylglycerophosphate (ditetradecanoyl, n-C14:0) => Phosphatidylglycerol (ditetradecanoyl, n-C14:0) + Phosphate  (cytosol)
   Genes: WP_091301450.1

17. Phosphatidylserine syntase (n-C14:0)
   CDP-1,2-ditetradecanoylglycerol + L-Serine => CMP + H+ + Phosphatidylserine (ditetradecanoyl, n-C14:0)  (cytosol)
   Genes: WP_091299266.1

18. Phosphatidylserine decarboxylase (n-C14:0)
   H+ + Phosphatidylserine (ditetradecanoyl, n-C14:0) => CO2 + Phosphatidylethanolamine (ditetradecanoyl, n-C14:0)  (cytosol)

19. Phosphatidate phosphatase (n-C14:0)
   H2O + 1,2-ditetradecanoyl-sn-glycerol 3-phosphate => 1,2-Diacyl-sn-glycerol (ditetradecanoyl, n-C14:0) + Phosphate  (cytosol)

20. Diacylglycerol kinase (n-C14:0)
   1,2-Diacyl-sn-glycerol (ditetradecanoyl, n-C14:0) + ATP => ADP + H+ + 1,2-ditetradecanoyl-sn-glycerol 3-phosphate  (cytosol)
   Genes: WP_091300226.1 or WP_091303331.1

21. Acyl-(acyl carrier protein):phosphate acyltransferase (C14:1)
   H+ + Phosphate + Cis-tetradec-7-enoyl-[acyl-carrier protein] (n-C14:1) => Acyl carrier protein + Tetradecanoyl-phosphate (n-C14:1)  (cytosol)
   Genes: WP_091297586.1 or (WP_091297586.1 and WP_091300786.1)

22. Acyl-phosphate:glycerol-3-phosphate acyltransferase (C14:1)
   Glycerol 3-phosphate + Tetradecanoyl-phosphate (n-C14:1) => 1-tetradec-7-enoyl-sn-glycerol 3-phosphate + H+ + Phosphate  (cytosol)
   Genes: WP_091302704.1

23. 1-tetradec-7-enoyl-sn-glycerol 3-phosphate O-acyltransferase (n-C14:1), EC 2.3.1.51
   1-tetradec-7-enoyl-sn-glycerol 3-phosphate + Cis-tetradec-7-enoyl-[acyl-carrier protein] (n-C14:1) => Acyl carrier protein + 1,2-ditetradec-7-enoyl-sn-glycerol 3-phosphate  (cytosol)
   Genes: WP_091301379.1

24. CDP-diacylglycerol synthetase (n-C14:1), EC 2.7.7.41
   CTP + H+ + 1,2-ditetradec-7-enoyl-sn-glycerol 3-phosphate => CDP-1,2-ditetradec-7-enoylglycerol + Diphosphate  (cytosol)
   Genes: WP_091298284.1

25. Phosphatidylglycerol synthase (n-C14:1)
   CDP-1,2-ditetradec-7-enoylglycerol + Glycerol 3-phosphate => CMP + H+ + Phosphatidylglycerophosphate (ditetradec-7-enoyl, n-C14:1)  (cytosol)
   Genes: WP_091303062.1

26. Phosphatidylglycerol phosphate phosphatase (n-C14:1)
   H2O + Phosphatidylglycerophosphate (ditetradec-7-enoyl, n-C14:1) => Phosphatidylglycerol (ditetradec-7-enoyl, n-C14:1) + Phosphate  (cytosol)
   Genes: WP_091301450.1

27. Phosphatidylserine syntase (n-C14:1)
   CDP-1,2-ditetradec-7-enoylglycerol + L-Serine => CMP + H+ + Phosphatidylserine (ditetradec-7-enoyl, n-C14:1)  (cytosol)
   Genes: WP_091299266.1

28. Phosphatidylserine decarboxylase (n-C14:1)
   H+ + Phosphatidylserine (ditetradec-7-enoyl, n-C14:1) => CO2 + Phosphatidylethanolamine (ditetradec-7-enoyl, n-C14:1)  (cytosol)

29. Acyl-(acyl carrier protein):phosphate acyltransferase (C16:0)
   H+ + Palmitoyl-ACP (n-C16:0ACP) + Phosphate => Acyl carrier protein + Hexadecanoyl-phosphate (n-C16:0)  (cytosol)
   Genes: WP_091297586.1 or (WP_091297586.1 and WP_091300786.1)

30. Acyl-phosphate:glycerol-3-phosphate acyltransferase (C16:0)
   Glycerol 3-phosphate + Hexadecanoyl-phosphate (n-C16:0) => 1-hexadecanoyl-sn-glycerol 3-phosphate + H+ + Phosphate  (cytosol)
   Genes: WP_091302704.1

31. 1-hexadecanoyl-sn-glycerol 3-phosphate O-acyltransferase (n-C16:0), EC 2.3.1.51
   1-hexadecanoyl-sn-glycerol 3-phosphate + Palmitoyl-ACP (n-C16:0ACP) => Acyl carrier protein + 1,2-dihexadecanoyl-sn-glycerol 3-phosphate  (cytosol)
   Genes: WP_091301379.1

32. CDP-diacylglycerol synthetase (n-C16:0), EC 2.7.7.41
   CTP + H+ + 1,2-dihexadecanoyl-sn-glycerol 3-phosphate => CDP-1,2-dihexadecanoylglycerol + Diphosphate  (cytosol)
   Genes: WP_091298284.1

33. CDPPT160
   CDP-1,2-dihexadecanoylglycerol + Myo-Inositol => CMP + H+ + Phosphatidyl 1D myo inositol  (cytosol)

34. Phosphatidylglycerol synthase (n-C16:0), EC 2.7.8.5
   CDP-1,2-dihexadecanoylglycerol + Glycerol 3-phosphate => CMP + H+ + Phosphatidylglycerophosphate (dihexadecanoyl, n-C16:0)  (cytosol)
   Genes: WP_091303062.1

35. Phosphatidylglycerol phosphate phosphatase (n-C16:0), EC 3.1.3.27
   H2O + Phosphatidylglycerophosphate (dihexadecanoyl, n-C16:0) => Phosphatidylglycerol (dihexadecanoyl, n-C16:0) + Phosphate  (cytosol)
   Genes: WP_091301450.1

36. Phosphatidylserine syntase (n-C16:0), EC 2.7.8.8
   CDP-1,2-dihexadecanoylglycerol + L-Serine => CMP + H+ + Phosphatidylserine (dihexadecanoyl, n-C16:0)  (cytosol)
   Genes: WP_091299266.1

37. Phosphatidylserine decarboxylase (n-C16:0), EC 4.1.1.65
   H+ + Phosphatidylserine (dihexadecanoyl, n-C16:0) => CO2 + Phosphatidylethanolamine (dihexadecanoyl, n-C16:0)  (cytosol)
   Genes: WP_091299268.1

38. Acyl-(acyl carrier protein):phosphate acyltransferase (C16:1)
   H+ + Cis-hexadec-9-enoyl-[acyl-carrier protein] (n-C16:1) + Phosphate => Acyl carrier protein + Hexadecanoyl-phosphate (n-C16:1)  (cytosol)
   Genes: WP_091297586.1 or (WP_091297586.1 and WP_091300786.1)

39. Acyl-phosphate:glycerol-3-phosphate acyltransferase (C16:1)
   Glycerol 3-phosphate + Hexadecanoyl-phosphate (n-C16:1) => 1-hexadec-9-enoyl-sn-glycerol 3-phosphate + H+ + Phosphate  (cytosol)
   Genes: WP_091302704.1

40. 1-hexadec-7-enoyl-sn-glycerol 3-phosphate O-acyltransferase (n-C16:1), EC 2.3.1.51
   1-hexadec-9-enoyl-sn-glycerol 3-phosphate + Cis-hexadec-9-enoyl-[acyl-carrier protein] (n-C16:1) => Acyl carrier protein + 1,2-dihexadec-9-enoyl-sn-glycerol 3-phosphate  (cytosol)
   Genes: WP_091301379.1

41. CDP-diacylglycerol synthetase (n-C16:1), EC 2.7.7.41
   CTP + H+ + 1,2-dihexadec-9-enoyl-sn-glycerol 3-phosphate => CDP-1,2-dihexadec-9-enoylglycerol + Diphosphate  (cytosol)
   Genes: WP_091298284.1

42. Phosphatidylglycerol synthase (n-C16:1), EC 2.7.8.5
   CDP-1,2-dihexadec-9-enoylglycerol + Glycerol 3-phosphate => CMP + H+ + Phosphatidylglycerophosphate (dihexadec-9-enoyl, n-C16:1)  (cytosol)
   Genes: WP_091303062.1

43. Phosphatidylglycerol phosphate phosphatase (n-C16:1), EC 3.1.3.27
   H2O + Phosphatidylglycerophosphate (dihexadec-9-enoyl, n-C16:1) => Phosphatidylglycerol (dihexadec-9-enoyl, n-C16:1) + Phosphate  (cytosol)
   Genes: WP_091301450.1

44. Phosphatidylserine syntase (n-C16:1), EC 2.7.8.8
   CDP-1,2-dihexadec-9-enoylglycerol + L-Serine => CMP + H+ + Phosphatidylserine (dihexadec-9-enoyl, n-C16:1)  (cytosol)
   Genes: WP_091299266.1

45. Phosphatidylserine decarboxylase (n-C16:1), EC 4.1.1.65
   H+ + Phosphatidylserine (dihexadec-9-enoyl, n-C16:1) => CO2 + Phosphatidylethanolamine (dihexadec-9enoyl, n-C16:1)  (cytosol)

46. Acyl-(acyl carrier protein):phosphate acyltransferase (C18:0)
   H+ + Octadecanoyl-ACP (n-C18:0ACP) + Phosphate => Acyl carrier protein + Octadecanoyl-phosphate (n-C18:0)  (cytosol)
   Genes: WP_091297586.1 or (WP_091297586.1 and WP_091300786.1)

47. Acyl-phosphate:glycerol-3-phosphate acyltransferase (C18:0)
   Glycerol 3-phosphate + Octadecanoyl-phosphate (n-C18:0) => 1-octadecanoyl-sn-glycerol 3-phosphate + H+ + Phosphate  (cytosol)
   Genes: WP_091302704.1

48. 1-octadecanoyl-sn-glycerol 3-phosphate O-acyltransferase (n-C18:0), EC 2.3.1.51
   1-octadecanoyl-sn-glycerol 3-phosphate + Octadecanoyl-ACP (n-C18:0ACP) => Acyl carrier protein + 1,2-dioctadecanoyl-sn-glycerol 3-phosphate  (cytosol)
   Genes: WP_091301379.1

49. CDP-diacylglycerol synthetase (n-C18:0), EC 2.7.7.41
   CTP + H+ + 1,2-dioctadecanoyl-sn-glycerol 3-phosphate => CDP-1,2-dioctadecanoylglycerol + Diphosphate  (cytosol)
   Genes: WP_091298284.1

50. Phosphatidylglycerol synthase (n-C18:0), EC 2.7.8.5
   CDP-1,2-dioctadecanoylglycerol + Glycerol 3-phosphate => CMP + H+ + Phosphatidylglycerophosphate (dioctadecanoyl, n-C18:0)  (cytosol)
   Genes: WP_091303062.1

51. Phosphatidylglycerol phosphate phosphatase (n-C18:0), EC 3.1.3.27
   H2O + Phosphatidylglycerophosphate (dioctadecanoyl, n-C18:0) => Phosphatidylglycerol (dioctadecanoyl, n-C18:0) + Phosphate  (cytosol)
   Genes: WP_091301450.1

52. Phosphatidylserine syntase (n-C18:0), EC 2.7.8.8
   CDP-1,2-dioctadecanoylglycerol + L-Serine => CMP + H+ + Phosphatidylserine (dioctadecanoyl, n-C18:0)  (cytosol)
   Genes: WP_091299266.1

53. Phosphatidylserine decarboxylase (n-C18:0), EC 4.1.1.65
   H+ + Phosphatidylserine (dioctadecanoyl, n-C18:0) => CO2 + Phosphatidylethanolamine (dioctadecanoyl, n-C18:0)  (cytosol)
   Genes: WP_091299268.1

54. Phosphatidate phosphatase (n-C18:0)
   H2O + 1,2-dioctadecanoyl-sn-glycerol 3-phosphate => 1,2-Diacyl-sn-glycerol (dioctadecanoyl, n-C18:0) + Phosphate  (cytosol)

55. Diacylglycerol kinase (n-C18:0)
   1,2-Diacyl-sn-glycerol (dioctadecanoyl, n-C18:0) + ATP => ADP + H+ + 1,2-dioctadecanoyl-sn-glycerol 3-phosphate  (cytosol)
   Genes: WP_091300226.1 or WP_091303331.1

56. Acyl-(acyl carrier protein):phosphate acyltransferase (C18:1)
   H+ + Cis-octadec-11-enoyl-[acyl-carrier protein] (n-C18:1) + Phosphate => Acyl carrier protein + Octadecanoyl-phosphate (n-C18:1)  (cytosol)
   Genes: WP_091297586.1 or (WP_091297586.1 and WP_091300786.1)

57. Acyl-phosphate:glycerol-3-phosphate acyltransferase (C18:1)
   Glycerol 3-phosphate + Octadecanoyl-phosphate (n-C18:1) => 1-octadec-11-enoyl-sn-glycerol 3-phosphate + H+ + Phosphate  (cytosol)
   Genes: WP_091302704.1

58. 1-octadec-7-enoyl-sn-glycerol 3-phosphate O-acyltransferase (n-C18:1), EC 2.3.1.51
   1-octadec-11-enoyl-sn-glycerol 3-phosphate + Cis-octadec-11-enoyl-[acyl-carrier protein] (n-C18:1) => Acyl carrier protein + 1,2-dioctadec-11-enoyl-sn-glycerol 3-phosphate  (cytosol)
   Genes: WP_091301379.1

59. CDP-diacylglycerol synthetase (n-C18:1), EC 2.7.7.41
   CTP + H+ + 1,2-dioctadec-11-enoyl-sn-glycerol 3-phosphate => CDP-1,2-dioctadec-11-enoylglycerol + Diphosphate  (cytosol)
   Genes: WP_091298284.1

60. Phosphatidylglycerol synthase (n-C18:1), EC 2.7.8.5
   CDP-1,2-dioctadec-11-enoylglycerol + Glycerol 3-phosphate => CMP + H+ + Phosphatidylglycerophosphate (dioctadec-11-enoyl, n-C18:1)  (cytosol)
   Genes: WP_091303062.1

61. Phosphatidylglycerol phosphate phosphatase (n-C18:1), EC 3.1.3.27
   H2O + Phosphatidylglycerophosphate (dioctadec-11-enoyl, n-C18:1) => Phosphatidylglycerol (dioctadec-11-enoyl, n-C18:1) + Phosphate  (cytosol)
   Genes: WP_091301450.1

62. Phosphatidylserine syntase (n-C18:1), EC 2.7.8.8
   CDP-1,2-dioctadec-11-enoylglycerol + L-Serine => CMP + H+ + Phosphatidylserine (dioctadec-11-enoyl, n-C18:1)  (cytosol)
   Genes: WP_091299266.1

63. Phosphatidylserine decarboxylase (n-C18:1), EC 4.1.1.65
   H+ + Phosphatidylserine (dioctadec-11-enoyl, n-C18:1) => CO2 + Phosphatidylethanolamine (dioctadec-11-enoyl, n-C18:1)  (cytosol)

64. Phosphatidate phosphatase (n-C18:1)
   H2O + 1,2-dioctadec-11-enoyl-sn-glycerol 3-phosphate => 1,2-Diacyl-sn-glycerol (dioctadec-11-enoyl, n-C18:1) + Phosphate  (cytosol)

65. Diacylglycerol kinase (n-C18:1)
   1,2-Diacyl-sn-glycerol (dioctadec-11-enoyl, n-C18:1) + ATP => ADP + H+ + 1,2-dioctadec-11-enoyl-sn-glycerol 3-phosphate  (cytosol)
   Genes: WP_091300226.1 or WP_091303331.1

66. Aldose reductase (acetol)
   Acetol + H+ + NADH => (R)-Propane-1,2-diol + NAD+  (cytosol)
   Genes: WP_091303525.1

67. Diacylglycerol kinase (n-C14:1)
   1,2-Diacyl-sn-glycerol (ditetradec-7-enoyl, n-C14:1) + ATP => ADP + H+ + 1,2-ditetradec-7-enoyl-sn-glycerol 3-phosphate  (cytosol)
   Genes: WP_091300226.1 or WP_091303331.1

68. Diacylglycerol kinase (n-C16:0), EC 2.7.1.107
   1,2-Diacyl-sn-glycerol (dihexadecanoyl, n-C16:0) + ATP => ADP + H+ + 1,2-dihexadecanoyl-sn-glycerol 3-phosphate  (cytosol)
   Genes: WP_091300226.1 or WP_091303331.1

69. Glycerol-3-phosphate dehydrogenase (NAD), EC 1.1.1.94
   Glycerol 3-phosphate + NAD+ <=> Dihydroxyacetone phosphate + H+ + NADH  (cytosol)
   Genes: WP_091295866.1 or WP_091300668.1

70. Phosphatidylglycerol phosphate phosphatase (periplasm, n-C14:0), EC 3.1.3.27
   H2O + Phosphatidylglycerophosphate (didodecanoyl, n-C12:0) => Phosphatidylglycerol (didodecanoyl, n-C12:0) + Phosphate  (periplasm)
   Genes: WP_091301450.1

71. Cardiolipin synthase (periplasmic, n-C12:0)
   2 Phosphatidylglycerol (didodecanoyl, n-C12:0) <=> Cardiolipin (tetradodecanoyl, n-C12:0) + Glycerol  (periplasm)
   Genes: WP_091295245.1

72. Cardiolipin hydrolase (periplasm, n-C12:0)
   Cardiolipin (tetradodecanoyl, n-C12:0) + H2O => H+ + 1,2-didodecanoyl-sn-glycerol 3-phosphate + Phosphatidylglycerol (didodecanoyl, n-C12:0)  (periplasm)

73. Phospholipase A2 (phosphatidate, n-C12:0) (periplasm), EC 3.1.1.4
   H2O + 1,2-didodecanoyl-sn-glycerol 3-phosphate => 1-dodecanoyl-sn-glycerol 3-phosphate + Dodecanoate (n-C12:0) + H+  (periplasm)

74. Lysophospholipase L1 (2-acylglycerophosphotidate, n-C12:0) (periplasm), EC 3.1.1.5
   1-dodecanoyl-sn-glycerol 3-phosphate + H2O => Dodecanoate (n-C12:0) + Glycerol 3-phosphate + H+  (periplasm)
   Genes: WP_091302785.1

75. Cardiolipin synthase (periplasmic, n-C14:0)
   2 Phosphatidylglycerol (ditetradecanoyl, n-C14:0) <=> Cardiolipin (tetratetradecanoyl, n-C14:0) + Glycerol  (periplasm)
   Genes: WP_091295245.1

76. Cardiolipin hydrolase (periplasm, n-C14:0)
   Cardiolipin (tetratetradecanoyl, n-C14:0) + H2O => H+ + 1,2-ditetradecanoyl-sn-glycerol 3-phosphate + Phosphatidylglycerol (ditetradecanoyl, n-C14:0)  (periplasm)

77. Phospholipase A2 (phosphatidate, n-C14:0) (periplasm), EC 3.1.1.4
   H2O + 1,2-ditetradecanoyl-sn-glycerol 3-phosphate => 1-tetradecanoyl-sn-glycerol 3-phosphate + H+ + Tetradecanoate (n-C14:0)  (periplasm)

78. Lysophospholipase L1 (2-acylglycerophosphotidate, n-C14:0) (periplasm), EC 3.1.1.5
   1-tetradecanoyl-sn-glycerol 3-phosphate + H2O => Glycerol 3-phosphate + H+ + Tetradecanoate (n-C14:0)  (periplasm)
   Genes: WP_091302785.1

79. Cardiolipin synthase (periplasmic, n-C14:1)
   2 Phosphatidylglycerol (ditetradec-7-enoyl, n-C14:1) <=> Cardiolipin (tetratetradec-7-enoyl, n-C14:1) + Glycerol  (periplasm)
   Genes: WP_091295245.1

80. Cardiolipin hydrolase (periplasm, n-C14:1)
   Cardiolipin (tetratetradec-7-enoyl, n-C14:1) + H2O => H+ + 1,2-ditetradec-7-enoyl-sn-glycerol 3-phosphate + Phosphatidylglycerol (ditetradec-7-enoyl, n-C14:1)  (periplasm)

81. Phosphatidate phosphatase (periplasmic, n-C14:1)
   H2O + 1,2-ditetradec-7-enoyl-sn-glycerol 3-phosphate => 1,2-Diacyl-sn-glycerol (ditetradec-7-enoyl, n-C14:1) + Phosphate  (periplasm)

82. Phospholipase A2 (phosphatidate, n-C14:1) (periplasm), EC 3.1.1.4
   H2O + 1,2-ditetradec-7-enoyl-sn-glycerol 3-phosphate => 1-tetradec-7-enoyl-sn-glycerol 3-phosphate + H+ + Tetradecenoate (n-C14:1)  (periplasm)

83. Lysophospholipase L1 (2-acylglycerophosphotidate, n-C14:1) (periplasm), EC 3.1.1.5
   1-tetradec-7-enoyl-sn-glycerol 3-phosphate + H2O => Glycerol 3-phosphate + H+ + Tetradecenoate (n-C14:1)  (periplasm)
   Genes: WP_091302785.1

84. Cardiolipin synthase (periplasmic, n-C16:0)
   2 Phosphatidylglycerol (dihexadecanoyl, n-C16:0) <=> Cardiolipin (tetrahexadecanoyl, n-C16:0) + Glycerol  (periplasm)
   Genes: WP_091295245.1

85. Cardiolipin hydrolase (periplasm, n-C16:0)
   Cardiolipin (tetrahexadecanoyl, n-C16:0) + H2O => H+ + 1,2-dihexadecanoyl-sn-glycerol 3-phosphate + Phosphatidylglycerol (dihexadecanoyl, n-C16:0)  (periplasm)

86. Phospholipase A2 (phosphatidate, n-C16:0) (periplasm), EC 3.1.1.4
   H2O + 1,2-dihexadecanoyl-sn-glycerol 3-phosphate => 1-hexadecanoyl-sn-glycerol 3-phosphate + H+ + Hexadecanoate (n-C16:0)  (periplasm)

87. Lysophospholipase L1 (2-acylglycerophosphotidate, n-C16:0) (periplasm), EC 3.1.1.5
   1-hexadecanoyl-sn-glycerol 3-phosphate + H2O => Glycerol 3-phosphate + H+ + Hexadecanoate (n-C16:0)  (periplasm)
   Genes: WP_091302785.1

88. Cardiolipin synthase (periplasmic, n-C16:1)
   2 Phosphatidylglycerol (dihexadec-9-enoyl, n-C16:1) <=> Cardiolipin (tetrahexadec-9-enoyl, n-C16:1) + Glycerol  (periplasm)
   Genes: WP_091295245.1

89. Cardiolipin hydrolase (periplasm, n-C16:1)
   Cardiolipin (tetrahexadec-9-enoyl, n-C16:1) + H2O => H+ + 1,2-dihexadec-9-enoyl-sn-glycerol 3-phosphate + Phosphatidylglycerol (dihexadec-9-enoyl, n-C16:1)  (periplasm)

90. Phospholipase A2 (phosphatidate, n-C16:1) (periplasm)
   H2O + 1,2-dihexadec-9-enoyl-sn-glycerol 3-phosphate => 1-hexadec-9-enoyl-sn-glycerol 3-phosphate + H+ + Hexadecenoate (n-C16:1)  (periplasm)

91. Lysophospholipase L1 (2-acylglycerophosphotidate, n-C16:1) (periplasm)
   1-hexadec-9-enoyl-sn-glycerol 3-phosphate + H2O => Glycerol 3-phosphate + H+ + Hexadecenoate (n-C16:1)  (periplasm)
   Genes: WP_091302785.1

92. Cardiolipin synthase (periplasmic, n-C18:0)
   2 Phosphatidylglycerol (dioctadecanoyl, n-C18:0) <=> Cardiolipin (tetraoctadecanoyl, n-C18:0) + Glycerol  (periplasm)
   Genes: WP_091295245.1

93. Cardiolipin hydrolase (periplasm, n-C18:0)
   Cardiolipin (tetraoctadecanoyl, n-C18:0) + H2O => H+ + 1,2-dioctadecanoyl-sn-glycerol 3-phosphate + Phosphatidylglycerol (dioctadecanoyl, n-C18:0)  (periplasm)

94. Phospholipase A2 (phosphatidate, n-C18:0) (periplasm), EC 3.1.1.4
   H2O + 1,2-dioctadecanoyl-sn-glycerol 3-phosphate => 1-octadecanoyl-sn-glycerol 3-phosphate + H+ + Octadecanoate (n-C18:0)  (periplasm)

95. Lysophospholipase L1 (2-acylglycerophosphotidate, n-C18:0) (periplasm), EC 3.1.1.5
   1-octadecanoyl-sn-glycerol 3-phosphate + H2O => Glycerol 3-phosphate + H+ + Octadecanoate (n-C18:0)  (periplasm)
   Genes: WP_091302785.1

96. Cardiolipin synthase (periplasmic, n-C18:1)
   2 Phosphatidylglycerol (dioctadec-11-enoyl, n-C18:1) <=> Cardiolipin (tetraoctadec-11-enoyl, n-C18:1) + Glycerol  (periplasm)
   Genes: WP_091295245.1

97. Cardiolipin hydrolase (periplasm, n-C18:1)
   Cardiolipin (tetraoctadec-11-enoyl, n-C18:1) + H2O => H+ + 1,2-dioctadec-11-enoyl-sn-glycerol 3-phosphate + Phosphatidylglycerol (dioctadec-11-enoyl, n-C18:1)  (periplasm)

98. Phospholipase A2 (phosphatidate, n-C18:1) (periplasm)
   H2O + 1,2-dioctadec-11-enoyl-sn-glycerol 3-phosphate => 1-octadec-11-enoyl-sn-glycerol 3-phosphate + H+ + Octadecenoate (n-C18:1)  (periplasm)

99. Lysophospholipase L1 (2-acylglycerophosphotidate, n-C18:1) (periplasm)
   1-octadec-11-enoyl-sn-glycerol 3-phosphate + H2O => Glycerol 3-phosphate + H+ + Octadecenoate (n-C18:1)  (periplasm)
   Genes: WP_091302785.1

100. Phosphatidylglycerol phosphate phosphatase (periplasm, n-C14:0)
   H2O + Phosphatidylglycerophosphate (ditetradecanoyl, n-C14:0) => Phosphatidylglycerol (ditetradecanoyl, n-C14:0) + Phosphate  (periplasm)
   Genes: WP_091301450.1

101. Phosphatidylglycerol phosphate phosphatase (periplasm, n-C14:1)
   H2O + Phosphatidylglycerophosphate (ditetradec-7-enoyl, n-C14:1) => Phosphatidylglycerol (ditetradec-7-enoyl, n-C14:1) + Phosphate  (periplasm)
   Genes: WP_091301450.1

102. Phosphatidylglycerol phosphate phosphatase (periplasm, n-C16:0), EC 3.1.3.27
   H2O + Phosphatidylglycerophosphate (dihexadecanoyl, n-C16:0) => Phosphatidylglycerol (dihexadecanoyl, n-C16:0) + Phosphate  (periplasm)
   Genes: WP_091301450.1

103. Phosphatidylglycerol phosphate phosphatase (periplasm, n-C16:1), EC 3.1.3.27
   H2O + Phosphatidylglycerophosphate (dihexadec-9-enoyl, n-C16:1) => Phosphatidylglycerol (dihexadec-9-enoyl, n-C16:1) + Phosphate  (periplasm)
   Genes: WP_091301450.1

104. Phosphatidylglycerol phosphate phosphatase (periplasm, n-C18:0), EC 3.1.3.27
   H2O + Phosphatidylglycerophosphate (dioctadecanoyl, n-C18:0) => Phosphatidylglycerol (dioctadecanoyl, n-C18:0) + Phosphate  (periplasm)
   Genes: WP_091301450.1

105. Phosphatidylglycerol phosphate phosphatase (periplasm, n-C18:1), EC 3.1.3.27
   H2O + Phosphatidylglycerophosphate (dioctadec-11-enoyl, n-C18:1) => Phosphatidylglycerol (dioctadec-11-enoyl, n-C18:1) + Phosphate  (periplasm)
   Genes: WP_091301450.1

106. Phospholipase A2 (phosphatidylethanolamine, n-C12:0) (periplasm)
   H2O + Phosphatidylethanolamine (didodecanoyl, n-C12:0) => 1-Acyl-sn-glycero-3-phosphoethanolamine (n-C12:0) + Dodecanoate (n-C12:0) + H+  (periplasm)

107. Lysophospholipase L1 (2-acylglycerophosphoethanolamine, n-C12:0) (periplasm)
   1-Acyl-sn-glycero-3-phosphoethanolamine (n-C12:0) + H2O => Dodecanoate (n-C12:0) + Sn-Glycero-3-phosphoethanolamine + H+  (periplasm)
   Genes: WP_091302785.1

108. Phospholipase A2 (phosphatidylethanolamine, n-C14:0) (periplasm)
   H2O + Phosphatidylethanolamine (ditetradecanoyl, n-C14:0) => 1-Acyl-sn-glycero-3-phosphoethanolamine (n-C14:0) + H+ + Tetradecanoate (n-C14:0)  (periplasm)

109. Lysophospholipase L1 (2-acylglycerophosphoethanolamine, n-C14:0) (periplasm)
   1-Acyl-sn-glycero-3-phosphoethanolamine (n-C14:0) + H2O => Sn-Glycero-3-phosphoethanolamine + H+ + Tetradecanoate (n-C14:0)  (periplasm)
   Genes: WP_091302785.1

110. Phospholipase A2 (phosphatidylethanolamine, n-C14:1) (periplasm)
   H2O + Phosphatidylethanolamine (ditetradec-7-enoyl, n-C14:1) => 1-Acyl-sn-glycero-3-phosphoethanolamine (n-C14:1) + H+ + Tetradecenoate (n-C14:1)  (periplasm)

111. Lysophospholipase L1 (2-acylglycerophosphoethanolamine, n-C14:1) (periplasm)
   1-Acyl-sn-glycero-3-phosphoethanolamine (n-C14:1) + H2O => Sn-Glycero-3-phosphoethanolamine + H+ + Tetradecenoate (n-C14:1)  (periplasm)
   Genes: WP_091302785.1

112. Phospholipase A2 (phosphatidylethanolamine, n-C16:0) (periplasm)
   H2O + Phosphatidylethanolamine (dihexadecanoyl, n-C16:0) => 1-Acyl-sn-glycero-3-phosphoethanolamine (n-C16:0) + H+ + Hexadecanoate (n-C16:0)  (periplasm)

113. Lysophospholipase L1 (2-acylglycerophosphoethanolamine, n-C16:0) (periplasm)
   1-Acyl-sn-glycero-3-phosphoethanolamine (n-C16:0) + H2O => Sn-Glycero-3-phosphoethanolamine + H+ + Hexadecanoate (n-C16:0)  (periplasm)
   Genes: WP_091302785.1

114. Phospholipase A2 (phosphatidylethanolamine, n-C16:1) (periplasm)
   H2O + Phosphatidylethanolamine (dihexadec-9enoyl, n-C16:1) => 1-Acyl-sn-glycero-3-phosphoethanolamine (n-C16:1) + H+ + Hexadecenoate (n-C16:1)  (periplasm)

115. Lysophospholipase L1 (2-acylglycerophosphoethanolamine, n-C16:1) (periplasm)
   1-Acyl-sn-glycero-3-phosphoethanolamine (n-C16:1) + H2O => Sn-Glycero-3-phosphoethanolamine + H+ + Hexadecenoate (n-C16:1)  (periplasm)
   Genes: WP_091302785.1

116. Phospholipase A2 (phosphatidylethanolamine, n-C18:0) (periplasm)
   H2O + Phosphatidylethanolamine (dioctadecanoyl, n-C18:0) => 1-Acyl-sn-glycero-3-phosphoethanolamine (n-C18:0) + H+ + Octadecanoate (n-C18:0)  (periplasm)

117. Lysophospholipase L1 (2-acylglycerophosphoethanolamine, n-C18:0) (periplasm)
   1-Acyl-sn-glycero-3-phosphoethanolamine (n-C18:0) + H2O => Sn-Glycero-3-phosphoethanolamine + H+ + Octadecanoate (n-C18:0)  (periplasm)
   Genes: WP_091302785.1

118. Phospholipase A2 (phosphatidylethanolamine, n-C18:1) (periplasm)
   H2O + Phosphatidylethanolamine (dioctadec-11-enoyl, n-C18:1) => 1-Acyl-sn-glycero-3-phosphoethanolamine (n-C18:1) + H+ + Octadecenoate (n-C18:1)  (periplasm)

119. Lysophospholipase L1 (2-acylglycerophosphoethanolamine, n-C18:1) (periplasm)
   1-Acyl-sn-glycero-3-phosphoethanolamine (n-C18:1) + H2O => Sn-Glycero-3-phosphoethanolamine + H+ + Octadecenoate (n-C18:1)  (periplasm)
   Genes: WP_091302785.1

Genes: WP_091297586.1, WP_091300786.1, WP_091301379.1, WP_091303525.1, WP_091302704.1, WP_091295245.1, WP_091300226.1, WP_091303331.1, WP_091298284.1, WP_091295866.1, WP_091300668.1, WP_091302785.1, WP_091301450.1, WP_091303062.1, WP_091299268.1, WP_091299266.1